Shoot gravitropism: development, growth, and architecture of shoot in response to gravity

Organism: Malus domestica
Source: Plant Reactome R-MDO-9924422; GO: gravitropism (GO:0009630)

Inferred computationally, by protein orthology, from the curated rice pathway; names of forms and residue numbers follow that pathway's proteins.

Part of: Gravitropism under normal or artificial gravity environments
Sub-pathways:
- Gravity sensing and statolith sedimentation
- Strigolactone signaling
- Strigolactone-mediated axillary bud dormancy and suppression of tillering
- Shoot (tiller) formation and regulation of tiller angle

Genes (sub-pathways included) (62): LOC103401226, LOC103401780, LOC103403711, LOC103406468, LOC103415461, LOC103418689, LOC103419418, LOC103426424, LOC103426434, LOC103426898, LOC103427511, LOC103427638, LOC103431063, LOC103431286, LOC103431342, LOC103432833, LOC103433893, LOC103436065, LOC103437379, LOC103439561, LOC103440004, LOC103440434, LOC103440513, LOC103441305, LOC103443865, LOC103443962, LOC103444079, LOC103447384, LOC103448795, LOC103448931, LOC103449750, LOC103450883, LOC103452851, LOC103453914, LOC103454268, LOC114819144, LOC114820117, LOC114821340, LOC114821912, MD02G0121900, MD03G0210300, MD03G0211800, MD04G0000200, MD04G0142900, MD05G0048100, MD06G0068100, MD06G0079800, MD07G0093100, MD07G0208000, MD08G0055100, MD08G0128100, MD10G0046000, MD11G0225000, MD13G0079200, MD13G0079300, MD13G0176200, MD14G0063400, MD14G0103400, MD15G0049800, MD15G0112900, MD16G0176300, MD17G0227700